Arginine biosynthesis in Imtechella halotolerans JCM 17677

Genome GCF_028743515.2 (Bacteroidota); 11 of 12 orthologous groups present.

- ArgA, N-acetylglutamate synthase (COG1246; EC 2.3.1.1): PT603_RS02530 (WP_008238701.1, 161 aa)
- ArgB, N-acetylglutamate kinase (COG0548; EC 2.7.2.8): PT603_RS05355 (WP_008241165.1, 260 aa)
- ArgC, N-acetyl-gamma-glutamylphosphate reductase (COG0002; EC 1.2.1.38): PT603_RS05335 (WP_008241156.1, 324 aa)
- ArgD, Acetylornithine aminotransferase (COG0160; EC 2.6.1.11): PT603_RS05915 (WP_008241357.1, 1023 aa)
- ArgD, Acetylornithine aminotransferase (COG4992; EC 2.6.1.11;EC 2.6.1.17): PT603_RS02755 (WP_008238760.1, 399 aa), PT603_RS05345 (WP_008241160.1, 377 aa), PT603_RS07615 (WP_008239006.1, 413 aa)
- ArgE, Acetylornithine deacetylase (COG0624; EC 3.5.1.16): PT603_RS05360 (WP_008241167.1, 359 aa), PT603_RS12665 (WP_008237497.1, 462 aa)
- CarA, Carbamoylphosphate synthase small subunit (COG0505; EC 6.3.5.5): PT603_RS08705 (WP_008239500.1, 370 aa)
- CarB, Carbamoylphosphate synthase large subunit (COG0458; EC 6.3.5.5): PT603_RS01695 (WP_008237913.1, 950 aa)
- ArgF, Ornithine carbamoyltransferase (COG0078; EC 2.1.3.3): PT603_RS05350 (WP_008241162.1, 312 aa)
- ArgG, Argininosuccinate synthase (COG0137; EC 6.3.4.5): PT603_RS05330 (WP_008241155.1, 397 aa)
- ArgH, Argininosuccinate lyase (COG0165; EC 4.3.2.1): PT603_RS05365 (WP_008241169.1, 432 aa)
Not found in this genome: ArgJ (COG1364)
